One subsystem of EMBL GEMs Amphibacillus marinus CGMCC 1 10434, a genome-scale metabolic model of Amphibacillus marinus CGMCC 1 10434: 5 reactions and 4 genes.
The model file names no subsystems; reactions are grouped by the subsystem or pathway that their identifiers have in BiGG, VMH, KEGG or MetaCyc, so a group may be only a fragment of its pathway.

1. Citrate synthase, EC 2.3.3.3
   Acetyl-CoA + H2O + Oxaloacetate -> Citrate + CoA + H+  (cytosol)
   Genes: WP_091500048.1

2. Aconitase, EC 4.2.1.3
   Citrate <-> Isocitrate  (cytosol)
   Genes: WP_091493737.1

3. Isocitrate dehydrogenase (NADP), EC 1.1.1.42
   Isocitrate + NADP+ <-> 2-Oxoglutarate + CO2 + NADPH  (cytosol)
   Genes: WP_091500049.1

4. Fumarase, EC 4.2.1.2
   Fumarate + H2O <-> L-Malate  (cytosol)
   Genes: WP_091498190.1

5. Succinyl-CoA synthetase (ADP-forming), EC 6.2.1.5
   ATP + CoA + Succinate <-> ADP + Phosphate + Succinyl-CoA  (cytosol)

Genes: WP_091493737.1, WP_091500048.1, WP_091498190.1, WP_091500049.1

Subsystem: Citric Acid Cycle